KBase model GCF_000517445.1: Glyoxylate and dicarboxylate metabolism
Organism: Thermococcus paralvinellae
6 reactions and 7 genes.
The model file names no subsystems; reactions are grouped by the subsystem or pathway that their identifiers have in BiGG, VMH, KEGG or MetaCyc, so a group may be only a fragment of its pathway.

reaction | equation | compartment | EC | gene rule | PMID
(R,R)-tartrate hydro-lyase (oxaloacetate-forming) | Tartrate → H2O + Oxaloacetate | cytosol | 4.2.1.32 | TES1_RS08230 or TES1_RS08210 | -
Formate:NAD+ oxidoreductase | NAD + Formate → NADH + CO2 | cytosol | 1.17.1.9, 1.2.1.2 | TES1_RS02160 or fdhD [TES1_RS07830] | -
2-Phosphoglycolate phosphohydrolase | H2O + 2-Phosphoglycolate → Phosphate + Glycolate | cytosol | 3.1.3.18 | TES1_RS04225 and TES1_RS09905 | -
Glycolate:NADP+ oxidoreductase | NADP + Glycolate ⇌ NADPH + Glyoxalate + H+ | cytosol | 1.1.1.26, 1.1.1.79 | gyaR [TES1_RS06200] | -
Glycolate:NAD+ oxidoreductase | NAD + Glycolate ⇌ NADH + Glyoxalate + H+ | cytosol | 1.1.1.26, 1.1.1.29, 1.1.99.14 | gyaR [TES1_RS06200] | -
glycolaldehyde:NAD+ oxidoreductase | H2O + NAD + Glycolaldehyde → NADH + 2 H+ + Glycolate | cytosol | 1.2.1.21 | - | -

Genes: TES1_RS08230, TES1_RS08210, gyaR, TES1_RS02160, fdhD, TES1_RS04225, TES1_RS09905